EMBL GEMs Pseudomonas caeni DSM 24390: Methionine Metabolism
Organism: Pseudomonas caeni DSM 24390
10 reactions and 12 genes.
The model file names no subsystems; reactions are grouped by the subsystem or pathway that their identifiers have in BiGG, VMH, KEGG or MetaCyc, so a group may be only a fragment of its pathway.

1. Adenosylhomocysteinase, EC 3.3.1.1
   S-Adenosyl-L-homocysteine + H2O ⇌ Adenosine + L-Homocysteine  (cytosol)
   Genes: WP_022967253.1

2. Methionine synthase, EC 2.1.1.13
   5-Methyltetrahydrofolate + L-Homocysteine → H+ + L-Methionine + 5,6,7,8-Tetrahydrofolate  (cytosol)
   Genes: WP_022966657.1 or WP_022967604.1

3. Methionine adenosyltransferase, EC 2.5.1.6
   ATP + H2O + L-Methionine → S-Adenosyl-L-methionine + Phosphate + Diphosphate  (cytosol)
   Genes: WP_022967233.1

4. Methionine oxidation (spontaneous)
   Hydrogen peroxide + L-Methionine → H2O + L-Methionine Sulfoxide  (cytosol)
   Genes: none (spontaneous)

5. L-methionine-S-oxide reductase, EC 1.8.4.14
   L-Methionine Sulfoxide + Reduced thioredoxin → H2O + L-Methionine + Oxidized thioredoxin  (cytosol)
   Genes: WP_022967388.1 or (WP_022967002.1 and WP_084702678.1) or (WP_022967029.1 and WP_084702678.1)

6. Methionine oxidation 2 (spontaneous)
   Hydrogen peroxide + L-Methionine → H2O + L-methionine-R-sulfoxide  (cytosol)
   Genes: none (spontaneous)

7. L-methionine-R-sulfoxide reductase, EC 1.8.4.14
   L-methionine-R-sulfoxide + Reduced thioredoxin → H2O + L-Methionine + Oxidized thioredoxin  (cytosol)
   Genes: WP_022967197.1 or WP_022967388.1 or (WP_022967002.1 and WP_022967197.1) or (WP_022967029.1 and WP_022967197.1)

8. METS, EC 2.1.1.13
   5-Methyltetrahydrofolate + L-Homocysteine → L-Methionine + 5,6,7,8-Tetrahydrofolate  (cytosol)
   Genes: WP_022967604.1

9. Homoserine O trans acetylase, EC 2.3.1.31
   Acetyl-CoA + L-Homoserine ⇌ CoA + O Acetyl L homoserine  (cytosol)
   Genes: WP_022966000.1 and WP_022966001.1

10. O acetylhomoserine  thiol  lyase, EC 2.5.1.49
   Hydrogen sulfide + O Acetyl L homoserine → Acetate + H+ + L-Homocysteine  (cytosol)
   Genes: WP_022965355.1